# DNA damage response > nonhomologous end-joining (NHEJ) repair > KU-helicase-associated DNA exonuclease (WEX)

Organism: Gossypium hirsutum
Source: MapMan bin assignment (PLAZA 5.0)

Genes assigned to this bin (2):
- Gohir.A10G127500
- Gohir.D10G138500

Identifier: 14.4.2
Parent bin: DNA damage response > nonhomologous end-joining (NHEJ) repair
